Organism: Solanum lycopersicum
Source: MapMan bin assignment (MapMan store resource 539)

Genes assigned to this bin (2):
- CPS (copalyl diphosphate synthase)
- Solyc08g005710

MapMan bin: Phytohormone action > gibberellin > biosynthesis > ent-copalyl diphosphate synthase
Identifier: 11.6.1.1
Parent bin: Phytohormone action > gibberellin > biosynthesis
